Fatty acid biosynthesis in Pseudomonas kielensis

Class: Lipid metabolism. Proteins placed by automatic annotation (unreviewed entries).

Member: enoyl-[acyl-carrier-protein] reductase (NADH) (EC 1.3.1.9). Genes: H7995_04565 (A0A7X1GAT6)
  a 2,3-saturated acyl-[ACP] + NAD(+) = a (2E)-enoyl-[ACP] + NADH + H(+) [RHEA:10240]
Member: 3-hydroxyacyl-[acyl-carrier-protein] dehydratase (EC 4.2.1.59); trans-2-decenoyl-[acyl-carrier-protein] isomerase (EC 5.3.3.14). Genes: fabA (H7995_13015, A0A7X1KXQ0)
  a (3R)-hydroxyacyl-[ACP] = a (2E)-enoyl-[ACP] + H2O [RHEA:13097]
  (3R)-hydroxydecanoyl-[ACP] = (2E)-decenoyl-[ACP] + H2O [RHEA:41860]
  (2E)-decenoyl-[ACP] = (3Z)-decenoyl-[ACP] [RHEA:23568]
Member: 3-oxoacyl-[acyl-carrier-protein] reductase (EC 1.1.1.100). Genes: fabG (H7995_21920, A0A7X1GHE8)
  a (3R)-hydroxyacyl-[ACP] + NADP(+) = a 3-oxoacyl-[ACP] + NADPH + H(+) [RHEA:17397]
Member: beta-ketoacyl-[acyl-carrier-protein] synthase I (EC 2.3.1.41). Genes: fabB (H7995_13020, A0A7X1KY91)
  a fatty acyl-[ACP] + malonyl-[ACP] + H(+) = a 3-oxoacyl-[ACP] + holo-[ACP] + CO2 [RHEA:22836]
  (3Z)-decenoyl-[ACP] + malonyl-[ACP] + H(+) = 3-oxo-(5Z)-dodecenoyl-[ACP] + holo-[ACP] + CO2 [RHEA:54940]
Member: beta-ketoacyl-[acyl-carrier-protein] synthase I (EC 2.3.1.41); beta-ketoacyl-[acyl-carrier-protein] synthase II (EC 2.3.1.179). Genes: fabF (H7995_06970, A0A7X1GDD8), fabF (H7995_21930, A0A7X1GHG3)
  a fatty acyl-[ACP] + malonyl-[ACP] + H(+) = a 3-oxoacyl-[ACP] + holo-[ACP] + CO2 [RHEA:22836]
  (9Z)-hexadecenoyl-[ACP] + malonyl-[ACP] + H(+) = 3-oxo-(11Z)-octadecenoyl-[ACP] + holo-[ACP] + CO2 [RHEA:55040]
Other members. Genes: H7995_01580 (A0A7X1G9S5), H7995_06955 (A0A7X1GBQ0), H7995_20805 (A0A7X1GGX2), acpP (H7995_21925, A0A7X1GHS7), H7995_00555 (A0A7X1KVK0), H7995_01565 (A0A7X1KW32)
